Target: Pla1a
Organism: Rattus norvegicus (translated from human by orthology)
Identifier: P97535
Protein name: Phospholipase A1 member A

Regulation collected from pathway and interaction resources:
- A0A0G2JSI8 regulates transcription of Pla1a [HTRIdb; PMID 20610535]
- Foxp3 regulates transcription of Pla1a [HTRIdb; PMID 20554955]